Selenocysteinyl-tRNA(Sec) biosynthesis in Notodromas monacha

Class: Aminoacyl-tRNA biosynthesis. Proteins placed by automatic annotation (unreviewed entries).

Sub-pathway: selenocysteinyl-tRNA(Sec) from L-seryl-tRNA(Sec) (archaeal/eukaryal route)
Step 2 of 2: O-phospho-L-seryl-tRNA(Sec):L-selenocysteinyl-tRNA synthase (EC 2.9.1.2). Genes: NMOB1V02_LOCUS2290 (A0A7R9BHM0)
  O-phospho-L-seryl-tRNA(Sec) + selenophosphate + H2O = L-selenocysteinyl-tRNA(Sec) + 2 phosphate [RHEA:25041]
